# Base excision repair - Acidovorax carolinensis NA2
KEGG pathway acid03410
Organism: Acidovorax carolinensis NA2 (Prokaryotes > Bacteria > Betaproteobacteria > Acidovorax)
Projected from a reference pathway through KEGG orthologs, so not all of it need apply to this organism.
Class: Genetic Information Processing > Replication and repair

Genes:
* CBP33_07805: endonuclease III [K10773; EC 3.2.2.-, 4.2.99.18]
* CBP33_17030: uracil-DNA glycosylase [K03648; EC 3.2.2.27]
* CBP33_14710: A/G-specific adenine glycosylase [K03575; EC 3.2.2.31]
* CBP33_14720: DNA-formamidopyrimidine glycosylase [K10563; EC 3.2.2.23, 4.2.99.18]
* CBP33_06620: DNA-3-methyladenine glycosylase [K01247; EC 3.2.2.21]
* CBP33_09990: adenosine deaminase [K13529; EC 3.2.2.21]
* CBP33_01950: hypothetical protein [K01246; EC 3.2.2.20]
* CBP33_17715: hypothetical protein [K21929; EC 3.2.2.27]
* CBP33_01140: exodeoxyribonuclease III [K01142; EC 3.1.11.2]
* CBP33_12680: exodeoxyribonuclease III [K01142; EC 3.1.11.2]
* CBP33_14065: DNA polymerase I [K02335; EC 2.7.7.7]
* CBP33_14390: single-stranded-DNA-specific exonuclease RecJ [K07462; EC 3.1.-.-]
* ligA (CBP33_09555): DNA ligase (NAD(+)) LigA [K01972; EC 6.5.1.2]
